Protein modification > phosphorylation > TKL protein kinase superfamily > protein kinase (PERK-related)
Ananas comosus, MapMan bin assignment (PLAZA 5.0)

Identifier: 18.4.1.32
Parent bin: Protein modification > phosphorylation > TKL protein kinase superfamily

Genes assigned to this bin (1):
- Aco005957
